Tryptophan metabolism in Lachnospiraceae nov ERR1022429
Subsystem of AGORA2 Lachnospiraceae nov ERR1022429, a genome-scale metabolic model of Lachnospiraceae nov ERR1022429, version 2.01. It holds 9 reactions and 9 genes.
Reactions are grouped by the subsystem they have in other AGORA2 strains.

reaction | equation | compartment | EC | gene rule | PMID
Acetyl Coenzyme A C-Acetyltransferase | 2 Acetyl-CoA <-> Acetoacetyl-CoA + CoA | cytoplasm | 2.3.1.9 | ERR1022429.contigs.RAST.CDS.3701 or ERR1022429.contigs.RAST.CDS.3623 or ERR1022429.contigs.RAST.CDS.3701 or ERR1022429.contigs.RAST.CDS.3623 | -
anthranilate synthase | chorismate + L-glutamine -> anthranilate + L-glutamate + H+ + Pyruvate | cytoplasm | 4.1.3.27 | ERR1022429.contigs.RAST.CDS.1880 and ERR1022429.contigs.RAST.CDS.1879 | -
anthranilate phosphoribosyltransferase | anthranilate + 5-Phospho-alpha-D-ribose 1-diphosphate -> Diphosphate + N-(5-Phospho-D-ribosyl)anthranilate | cytoplasm | 2.4.2.18 | ERR1022429.contigs.RAST.CDS.1877 | -
phosphoribosylanthranilate isomerase | N-(5-Phospho-D-ribosyl)anthranilate <-> 1-(2-Carboxyphenylamino)-1-deoxy-D-ribulose 5-phosphate | cytoplasm | 5.3.1.24 | ERR1022429.contigs.RAST.CDS.1875 | -
indole-3-glycerol-phosphate synthase | 1-(2-Carboxyphenylamino)-1-deoxy-D-ribulose 5-phosphate + H+ -> C-(3-Indolyl)-glycerol 3-phosphate + CO2 + H2O | cytoplasm | 4.1.1.48 | ERR1022429.contigs.RAST.CDS.1876 | -
tryptophan synthase (indoleglycerol phosphate) | C-(3-Indolyl)-glycerol 3-phosphate + L-serine -> Glyceraldehyde 3-phosphate + H2O + L-tryptophan | cytoplasm | 4.2.1.20 | ERR1022429.contigs.RAST.CDS.1874 and ERR1022429.contigs.RAST.CDS.1873 | -
(1S,2R)-1-C-(indol-3-yl)glycerol 3-phosphate | C-(3-Indolyl)-glycerol 3-phosphate <-> Glyceraldehyde 3-phosphate + Indole | cytoplasm | 4.2.1.20 | ERR1022429.contigs.RAST.CDS.1873 and ERR1022429.contigs.RAST.CDS.1874 | -
tryptophan synthase (indole) | Indole + L-serine -> H2O + L-tryptophan | cytoplasm | 4.2.1.122, 4.2.1.20 | ERR1022429.contigs.RAST.CDS.1873 and ERR1022429.contigs.RAST.CDS.1874 | -
anthranilate synthase 2 | chorismate + Ammonium -> anthranilate + H2O + H+ + Pyruvate | cytoplasm | 4.1.3.27 | ERR1022429.contigs.RAST.CDS.1880 and ERR1022429.contigs.RAST.CDS.1879 | -